Riboflavin metabolism in unclassified Lachnospiraceae (metagenomic species pangenome msp_1777)
Subsystem of Gut microbiome atlas model msp_1777, a genome-scale metabolic model of unclassified Lachnospiraceae (metagenomic species pangenome msp_1777). It holds 6 reactions.
The model file names no subsystems; reactions are grouped by the subsystem or pathway that their identifiers have in BiGG, VMH, KEGG or MetaCyc, so a group may be only a fragment of its pathway.

- 3 H2O + GTP → PPi + Formate + H+ + 2,5-Diamino-6-(5'-phosphoribosylamino)-4-pyrimidineone in the cytosol. GTP 7,8-8,9-dihydrolase (pyrophosphate-forming) (EC 3.5.4.25), no gene assigned.
- H2O + 5-Amino-6--5-phosphoribitylaminouracil → Phosphate + H+ + 4--1-D-Ribitylamino-5-aminouracil in the cytosol. pyrimidine phosphatase (EC 3.1.3.-), no gene assigned.
- D-Ribulose5-phosphate → Formate + H+ + 3-4-dihydroxy-2-butanone4-phosphate in the cytosol. 3,4-Dihydroxy-2-butanone 4-phosphate synthase (EC 4.1.99.12), no gene assigned.
- ATP + FMN → PPi + FAD in the cytosol. ATP:FMN adenylyltransferase (EC 2.7.7.2), no gene assigned.
- H2O + FMN → Phosphate + H+ + Riboflavin in the cytosol. Riboflavin-5-phosphate phosphohydrolase (acid optimum) (EC 3.1.3.2), no gene assigned.
- ATP + Riboflavin → ADP + FMN in the cytosol. ATP:riboflavin 5'-phosphotransferase (EC 2.7.1.26), no gene assigned.